Pathway: Nucleotide excision repair - Pseudoalteromonas issachenkonii
KEGG pathway pia03420
Organism: Pseudoalteromonas issachenkonii (Prokaryotes > Bacteria > other Gammaproteobacteria > Pseudoalteromonas)
The steps and any description are KEGG's general ones. This genome's genes are matched to them by orthology.
Only part of this genome's gene assignments is listed here.
Class: Genetic Information Processing > Replication and repair

Genes
  PI2015_1898: DNA ligase [K01972; EC 6.5.1.2]
  PI2015_0264: DNA polymerase I [K02335; EC 2.7.7.7]
  PI2015_0122: DNA-dependent helicase II [K03657; EC 5.6.2.4]
  PI2015_2019: hypothetical protein [K03657; EC 5.6.2.4]
  PI2015_0316: excinuclease ABC subunit A [K03701]
  PI2015_3344: excinuclease ABC subunit A [K03701]
  PI2015_1858: UvrABC system protein B [K03702]
  PI2015_1106: excinuclease ABC subunit C [K03703]
  PI2015_1191: transcription-repair coupling factor [K03723; EC 5.6.2.4]
